Organism: Propioniciclava flava. Proteins placed by automatic annotation (unreviewed entries).

Other members. Genes: C1706_13645 (A0A4Q2EDY1)

Pathway: phytoene biosynthesis (carotenoid biosynthesis) in Propioniciclava flava.
